Organism: Gordonia sihwensis NBRC 108236. Proteins placed by automatic annotation (unreviewed entries).

Sub-pathway: L-leucine from 3-methyl-2-oxobutanoate
Step 1 of 4: 2-isopropylmalate synthase (EC 2.3.3.13). Genes: leuA (GSI01S_27_00380, L7LMB2)
  3-methyl-2-oxobutanoate + acetyl-CoA + H2O = (2S)-2-isopropylmalate + CoA + H(+) [RHEA:21524]
Step 2 of 4: 3-isopropylmalate dehydratase (EC 4.2.1.33). Genes: leuC (GSI01S_10_01620, L7LHI5), leuD (GSI01S_10_01630, L7LIL9)
  (2R,3S)-3-isopropylmalate = (2S)-2-isopropylmalate [RHEA:32287]
Step 3 of 4: 3-isopropylmalate dehydrogenase (EC 1.1.1.85). Genes: leuB (GSI01S_10_01500, L7LKK7)
  (2R,3S)-3-isopropylmalate + NAD(+) = 4-methyl-2-oxopentanoate + CO2 + NADH [RHEA:32271]
Step 4 of 4: branched-chain-amino-acid transaminase (EC 2.6.1.42). Genes: ilvE (GSI01S_06_01140, L7LIT8)
  L-valine + 2-oxoglutarate = 3-methyl-2-oxobutanoate + L-glutamate [RHEA:24813]
  L-leucine + 2-oxoglutarate = 4-methyl-2-oxopentanoate + L-glutamate [RHEA:18321]
  L-isoleucine + 2-oxoglutarate = (S)-3-methyl-2-oxopentanoate + L-glutamate [RHEA:24801]

Pathway: L-leucine biosynthesis (amino-acid biosynthesis) in Gordonia sihwensis NBRC 108236.
